Organism: Polynucleobacter wuianus. Proteins placed by automatic annotation (unreviewed entries).

Other members. Genes: lspA (A8O14_09675, A0A191UH18)

Pathway: lipoprotein biosynthesis (signal peptide cleavage) (protein modification) in Polynucleobacter wuianus.
